Organism: Oryza alta
Source: MapMan bin assignment (PLAZA 5.0)

Genes assigned to this bin (1):
- GWHGAZTO018203

MapMan bin: Protein translocation > endoplasmic reticulum > co-translational insertion system > accessory component Sec62
Identifier: 23.3.1.4
Parent bin: Protein translocation > endoplasmic reticulum > co-translational insertion system
